Glutathione metabolism - Rhodobacterales bacterium HKCCA1288
KEGG pathway rbx00480
Organism: Rhodobacterales bacterium HKCCA1288 (Prokaryotes > Bacteria > Alphaproteobacteria > unclassified Rhodobacterales)
The steps and any description are KEGG's general ones. This genome's genes are matched to them by orthology.
Class: Metabolism > Metabolism of other amino acids

[Glutathione biosynthesis, glutamate => glutathione (module M00118, complete in this genome)]
1) L-Glutamate => gamma-L-Glutamyl-L-cysteine. ATP + L-Glutamate + L-Cysteine <=> ADP + Orthophosphate + gamma-L-Glutamyl-L-cysteine (R00894, EC 6.3.2.2). Catalysed by glutamate---cysteine ligase: I3V23_07385.
2) gamma-L-Glutamyl-L-cysteine => Glutathione. ATP + gamma-L-Glutamyl-L-cysteine + Glycine <=> ADP + Orthophosphate + Glutathione (R00497, EC 6.3.2.3). Catalysed by glutathione synthase: gshB (I3V23_11325).

[Further reactions]
- 5-Oxoproline => L-Glutamate. ATP + 5-Oxoproline + 2 H2O <=> ADP + Orthophosphate + L-Glutamate (R00251, EC 3.5.2.9). Catalysed by 5-oxoprolinase (ATP-hydrolysing) subunit A: I3V23_06750.
- NADPH + Glutathione disulfide => NADP+ + Glutathione. 2 Glutathione + NADP+ <=> Glutathione disulfide + NADPH + H+ (R00115, EC 1.8.1.7). Catalysed by glutathione reductase (NADPH): I3V23_06585, gorA (I3V23_12060).
- Glutathione => Glutathione disulfide. Hydrogen peroxide + 2 Glutathione <=> Glutathione disulfide + 2 H2O (R00274, EC 1.11.1.9). Catalysed by glutathione peroxidase: I3V23_05575.
- Glutathione => Cys-Gly + L-Glutamate. Glutathione + H2O <=> Cys-Gly + L-Glutamate (R00494, EC 3.4.19.13). Catalysed by gamma-glutamyltranspeptidase / glutathione hydrolase: I3V23_08035.
- Cys-Gly => Glycine + L-Cysteine. Cys-Gly + H2O <=> L-Cysteine + Glycine (R00899, EC 3.4.11.1, 3.4.11.2). Catalysed by leucyl aminopeptidase: I3V23_00890, I3V23_10170; aminopeptidase N: pepN (I3V23_04505).
- Glutathione + L-Amino acid => (5-L-Glutamyl)-L-amino acid + Cys-Gly. Glutathione + L-Amino acid <=> Cys-Gly + (5-L-Glutamyl)-L-amino acid (R01262, EC 2.3.2.2). Catalysed by gamma-glutamyltranspeptidase / glutathione hydrolase: I3V23_08035.
- RX + Glutathione => R-S-Glutathione. RX + Glutathione <=> Halide + R-S-Glutathione (R03522, EC 2.5.1.18). Catalysed by glutathione S-transferase: I3V23_07725, I3V23_08865, I3V23_11315, I3V23_12300.
- R-S-Glutathione => R-S-Cysteinylglycine + L-Glutamate. R-S-Glutathione + H2O <=> R-S-Cysteinylglycine + L-Glutamate (R03916, EC 2.3.2.2). Catalysed by gamma-glutamyltranspeptidase / glutathione hydrolase: I3V23_08035.
- R-S-Cysteinylglycine => S-Substituted L-cysteine + Glycine. R-S-Cysteinylglycine + H2O <=> S-Substituted L-cysteine + Glycine (R04951, EC 3.4.11.1, 3.4.11.2). Catalysed by leucyl aminopeptidase: I3V23_00890, I3V23_10170; aminopeptidase N: pepN.
- Glutathione <=> Cys-Gly + 5-Oxoproline (R11861, EC 4.3.2.7). Catalysed by glutathione-specific gamma-glutamylcyclotransferase: I3V23_06070.
- Glutathione => Glutathione disulfide. 2 Glutathione + ROOH <=> Glutathione disulfide + H2O + ROH (R12578, EC 1.11.1.27). Catalysed by glutaredoxin/glutathione-dependent peroxiredoxin: I3V23_09740.
- NADP+ => NADPH. Isocitrate + NADP+ <=> 2-Oxoglutarate + CO2 + NADPH + H+ (R00267, EC 1.1.1.42). Catalysed by isocitrate dehydrogenase: I3V23_01590, I3V23_04270.
- NADP+ => NADPH. beta-D-Glucose 6-phosphate + NADP+ <=> D-Glucono-1,5-lactone 6-phosphate + NADPH + H+ (R02736, EC 1.1.1.363, 1.1.1.49). Catalysed by glucose-6-phosphate 1-dehydrogenase: zwf (I3V23_01415).
- L-Ornithine => Putrescine. L-Ornithine <=> Putrescine + CO2 (R00670, EC 4.1.1.17). Catalysed by ornithine decarboxylase: I3V23_06915.
- Putrescine => Spermidine. S-Adenosylmethioninamine + Putrescine <=> 5'-Methylthioadenosine + Spermidine (R01920, EC 2.5.1.16). Catalysed by spermidine synthase: speE (I3V23_03370).
- Cadaverine => Aminopropylcadaverine. S-Adenosylmethioninamine + Cadaverine <=> 5'-Methylthioadenosine + Aminopropylcadaverine (R08359, EC 2.5.1.16). Catalysed by spermidine synthase: speE.

[Modules complete in this genome]
- Glutathione biosynthesis, glutamate => glutathione (M00118)
